Carbohydrate-active enzymes of one genome, by CAZy family (locus or protein name [GenBank protein]).
Glycoside Hydrolases (GH) in 28 proteins; GlycosylTransferases (GT) in 40 proteins; Carbohydrate Esterases (CE) in 3 proteins; Carbohydrate-Binding Modules (CBM) in 6 proteins

GH3 (1): I6H54_21760 (NagZ) [QQB48973.1]
GH19 (1): I6H54_13975 [QQB53285.1]
GH23 (6): I6H54_22930 [QQB49185.1]; I6H54_20885 [QQB48807.1]; I6H54_19910 [QQB48625.1]; I6H54_20215 [QQB48677.1]; I6H54_01270 [QQB50931.1]; I6H54_13450 [QQB53186.1]
GH24 (7): I6H54_07190 [QQB52039.1]; I6H54_14410 [QQB53361.1]; I6H54_18250 [QQB48327.1]; I6H54_11145 [QQB52774.1]; I6H54_08450 [QQB52271.1]; I6H54_18545 [QQB48380.1]; I6H54_05660 [QQB51761.1]
GH25 (1): I6H54_05715 [QQB51771.1]
GH73 (1): I6H54_25895 (FlgJ) [QQB49735.1]
GH102 (1): I6H54_30030 [QQB50518.1]
GH103 (2): I6H54_04405 [QQB51521.1]; I6H54_06145 (MltB) [QQB51847.1]
GH108 (1): I6H54_10175 [QQB52593.1]
GH135 (1): I6H54_23155 [QQB49222.1]
GH166+CE21 (1): I6H54_23300 [QQB49250.1]
GHnc (3): I6H54_12130 [QQB52961.1]; I6H54_15380 [QQB53541.1]; I6H54_10845 (MltG) [QQB52719.1]
GT2 (10): I6H54_12100 [QQB52955.1]; I6H54_27115 [QQB49966.1]; I6H54_26205 [QQB49796.1]; I6H54_25990 [QQB53801.1]; I6H54_30185 [QQB50548.1]; I6H54_01570 [QQB50980.1]; I6H54_21250 [QQB48876.1]; I6H54_25055 [QQB49585.1]; I6H54_23635 [QQB49312.1]; I6H54_25345 [QQB53796.1]
GT2+GTnc (1): I6H54_01565 [QQB50979.1]
GT4 (7): I6H54_04620 [QQB51564.1]; I6H54_30175 [QQB50546.1]; I6H54_23605 [QQB49306.1]; I6H54_30180 [QQB50547.1]; I6H54_23275 (PelF) [QQB49245.1]; I6H54_30160 [QQB50543.1]; I6H54_27120 [QQB49967.1]
GT4+GT2 (1): I6H54_23600 [QQB49305.1]
GT4+GT4+GT4 (1): I6H54_23655 [QQB53783.1]
GT9 (1): I6H54_16820 [QQB48061.1]
GT19 (1): I6H54_20100 (LpxB) [QQB48660.1]
GT20 (1): I6H54_25035 [QQB49581.1]
GT28 (1): I6H54_02270 (MurG) [QQB51116.1]
GT30 (1): I6H54_14750 [QQB53425.1]
GT41 (1): I6H54_25985 [QQB49753.1]
GT51 (4): I6H54_02315 (MtgA) [QQB51125.1]; I6H54_23475 [QQB49283.1]; I6H54_21980 (PbpC) [QQB49016.1]; I6H54_30305 [QQB50571.1]
GT84+GH189+GH94 (1): I6H54_16690 [QQB48036.1]
GT104 (1): I6H54_08205 (EarP) [QQB52226.1]
GT119 (2): I6H54_02265 (FtsW) [QQB51115.1]; I6H54_02340 (RodA) [QQB51130.1]
GT121 (1): I6H54_27125 [QQB49968.1]
GTnc (3): I6H54_27110 [QQB49965.1]; I6H54_27130 [QQB49969.1]; I6H54_08725 [QQB52320.1]
CE4 (1): I6H54_04840 (PuuE) [QQB51605.1]
CE11 (1): I6H54_02300 [QQB51122.1]
CBM13 (1): I6H54_12970 [QQB53112.1]
CBM50 (5): I6H54_29985 [QQB50509.1]; I6H54_01455 (LysM) [QQB50963.1]; I6H54_22595 [QQB53768.1]; I6H54_04150 [QQB51477.1]; I6H54_20585 [QQB48748.1]

Name of this entry: Delftia acidovorans FDAARGOS_997.